N-acetylneuraminate degradation in Bacteroides reticulotermitis JCM 10512

Class: Amino-sugar metabolism. Proteins placed by automatic annotation (unreviewed entries).

Sub-pathway: D-fructose 6-phosphate from N-acetylneuraminate
Step 5 of 5: glucosamine-6-phosphate deaminase (EC 3.5.99.6). Genes: nagB (JCM10512_533, W4UNC3)
  alpha-D-glucosamine 6-phosphate + H2O = beta-D-fructose 6-phosphate + NH4(+) [RHEA:12172]
